# RNA degradation - Bradysia coprophila
KEGG pathway bcoo03018
Organism: Bradysia coprophila (Eukaryotes > Animals > Insects > Diptera)
Derived from the reference map by orthology, which does not show that the pathway is active here.
Class: Genetic Information Processing > Folding, sorting and degradation

[Interactions and regulation (reference wiring, genes placed by orthology)]
* PAN2 binds PAN3.

[Genes]
* Pfk (119073997): ATP-dependent 6-phosphofructokinase isoform X1 [K00850; EC 2.7.1.11]
* PNPase (119068307): polyribonucleotide nucleotidyltransferase 1, mitochondrial [K00962; EC 2.7.7.8]
* 119075140: poly(A)-specific ribonuclease PARN-like isoform X1 [K01148; EC 3.1.13.4]
* Eno (119083009): enolase [K01689; EC 4.2.1.11]
* 119071174: non-canonical poly(A) RNA polymerase protein Trf4-1-like isoform X1 [K03514; EC 2.7.7.19]
* Rrp4 (119074172): exosome complex component RRP4 [K03679]
* Hsc70-5 (119078237): heat shock 70 kDa protein cognate 5 isoform X1 [K04043]
* 119074337: heat shock protein 60A [K04077; EC 5.6.1.7]
* Csl4 (119067436): exosome complex component CSL4 [K07573]
* Cnot4 (119075313): alpha-protein kinase 1 isoform X1 [K10643; EC 2.3.2.27]
* Ski6 (119082226): exosome complex component RRP41 [K11600]
* PAN2 (119074258): PAN2-PAN3 deadenylation complex catalytic subunit PAN2 isoform X1 [K12571; EC 3.1.13.4]
* PAN3 (119080920): PAB-dependent poly(A)-specific ribonuclease subunit 3 [K12572]
* Not3 (119085225): CCR4-NOT transcription complex subunit 3 [K12580]
* Pop2 (119072367): CCR4-NOT transcription complex subunit 7/8 [K12581]
* Dis3 (119077749): exosome complex exonuclease DIS3/RRP44 [K12585; EC 3.1.13.-]
* 119071290: exosome complex component RRP43 [K12586]
* 119072439: exosome complex component MTR3 [K12587]
* Rrp42 (119080154): exosome complex component RRP42 [K12589]
* Rrp46 (119081194): exosome complex component RRP46 [K12590]
* Rrp6 (119085715): exosome complex exonuclease RRP6 [K12591; EC 3.1.13.-]
* Rrp47 (119084904): exosome complex protein LRP1 [K12592]
* Mpp6 (119078808): M-phase phosphoprotein 6, animal type [K12593]
* Mtr4 (119076250): exosome RNA helicase MTR4 [K12598; EC 5.6.2.6]
* tst (119070511): helicase SKI2W [K12599; EC 5.6.2.6]
* 119080145: superkiller protein 3 [K12600]
* 119085728: WD repeat-containing protein 61 [K12602]
* twin (119082075): CCR4-NOT transcription complex subunit 6 isoform X1 [K12603; EC 3.1.13.4]
* Not1 (119081396): CCR4-NOT transcription complex subunit 1 [K12604]
* Rga (119075172): CCR4-NOT transcription complex subunit 2 [K12605]
* Rcd-1 (119074654): CCR4-NOT transcription complex subunit 9 [K12606]
* Not10 (119068424): CCR4-NOT transcription complex subunit 10 [K12607]
* DCP1 (119072006): mRNA-decapping enzyme 1B [K12611; EC 3.-.-.-]
* DCP2 (119067953): m7GpppN-mRNA hydrolase [K12613; EC 3.6.1.62]
* me31B (119066242): ATP-dependent RNA helicase me31b [K12614; EC 5.6.2.7]
* Edc3 (119081266): enhancer of mRNA-decapping protein 3 [K12615]
* Ge-1 (119066313): enhancer of mRNA-decapping protein 4 [K12616]
* Patr-1 (119069190): DNA topoisomerase 2-associated protein PAT1 [K12617]
* pcm (119074556): 5'-3' exoribonuclease 1 [K12618; EC 3.1.13.-]
* Rat1 (119068233): 5'-3' exoribonuclease 2 [K12619; EC 3.1.13.-]
* LSm1 (119071514): U6 snRNA-associated Sm-like protein LSm1 [K12620]
* 119080869: U6 snRNA-associated Sm-like protein LSm2 [K12621]
* LSm3 (119078791): U6 snRNA-associated Sm-like protein LSm3 [K12622]
* 119082607: U6 snRNA-associated Sm-like protein LSm4 [K12623]
* 119080202: U6 snRNA-associated Sm-like protein LSm5 [K12624]
* 119073676: U6 snRNA-associated Sm-like protein LSm6 [K12625]
* LSm7 (119085859): U6 snRNA-associated Sm-like protein LSm7 [K12626]
* 119071535: U6 snRNA-associated Sm-like protein LSm8 [K12627]
* Rhau (119078810): ATP-dependent DNA/RNA helicase DHX36 [K14442; EC 5.6.2.6]
* 119078624: probable serine/threonine-protein kinase tsuA [K14443]
* Tob (119085591): protein Tob1-like [K14443]
